CMP-3-deoxy-D-manno-octulosonate biosynthesis in Flagellimonas chongwuensis

Class: Nucleotide-sugar biosynthesis. Proteins placed by automatic annotation (unreviewed entries).

Sub-pathway: CMP-3-deoxy-D-manno-octulosonate from 3-deoxy-D-manno-octulosonate and CTP
Step 1 of 1: 3-deoxy-manno-octulosonate cytidylyltransferase (EC 2.7.7.38). Genes: kdsB (GUA46_16265, A0A850NNF7)
  3-deoxy-alpha-D-manno-oct-2-ulosonate + CTP = CMP-3-deoxy-beta-D-manno-octulosonate + diphosphate [RHEA:23448]
